CDC42SE2: predicted functional interactions
Reactome functional interaction network. Organism: Homo sapiens.

CDC42SE2 has a predicted functional interaction (classifier score) with CDC42SE1 (0.90).